# Phytohormone action > signalling peptides > CRP (cysteine-rich-peptide) category > RALF/RALFL-peptide activity > receptor CrRLK1L chaperone (LLG)

Organism: Glycine max
Source: MapMan bin assignment (MapMan store resource 533)

Genes assigned to this bin (6):
- LOC100784068 (GPI-anchored protein LLG3)
- LOC100790103 (GPI-anchored protein LLG1)
- LOC100809870 (GPI-anchored protein LLG3)
- LOC100527178 (uncharacterized LOC100527178)
- glyma.04g112400
- LOC100305699 (uncharacterized LOC100305699)

Identifier: 11.10.2.4.3
Parent bin: Phytohormone action > signalling peptides > CRP (cysteine-rich-peptide) category > RALF/RALFL-peptide activity
